One subsystem of EMBL GEMs Psychroserpens mesophilus JCM 13413, a genome-scale metabolic model of Psychroserpens mesophilus JCM 13413: 10 reactions and 8 genes.
The model file names no subsystems; reactions are grouped by the subsystem or pathway that their identifiers have in BiGG, VMH, KEGG or MetaCyc, so a group may be only a fragment of its pathway.

reaction | equation | compartment | EC | gene rule | PMID
3-hydroxyisobutyryl-CoA hydrolase | H2O + (S)-3-Hydroxyisobutyryl-CoA -> CoA + H+ + 3-Hydroxy-2-methylpropanoate | cytosol | 3.1.2.4 | - | -
Acyl CoA dehydrogenase  isobutyryl CoA | O2 + 2 Isobutyryl-CoA -> 2 H2O + 2 2-Methylprop-2-enoyl-CoA | cytosol | 1.3.99.2 | WP_040251437.1 or WP_040253446.1 | -
Isoleucine transaminase | 2-Oxoglutarate + L-Isoleucine <-> (S)-3-Methyl-2-oxopentanoate + L-Glutamate | cytosol | 2.6.1.42 | WP_040250839.1 or WP_040253603.1 | -
Leucine transaminase | 2-Oxoglutarate + L-Leucine <-> 4-Methyl-2-oxopentanoate + L-Glutamate | cytosol | 2.6.1.67 | WP_040250666.1 or WP_040250839.1 or WP_040253603.1 | -
L leucine dehydrogenase | H2O + L-Leucine + NAD+ <-> 4-Methyl-2-oxopentanoate + H+ + NADH + Ammonium | cytosol | 1.4.1.9 | WP_040251923.1 | -
Valine transaminase | 2-Oxoglutarate + L-Valine <-> 3-Methyl-2-oxobutanoate + L-Glutamate | cytosol | 2.6.1.6 | WP_040250666.1 or WP_040250839.1 or WP_040253603.1 | -
Valine dehydrogenase | H2O + NAD+ + L-Valine <-> 3-Methyl-2-oxobutanoate + H+ + NADH + Ammonium | cytosol | 1.4.1.23, 1.4.1.9 | WP_040251923.1 | -
L-threonine deaminase | L-Threonine -> 2-Oxobutanoate + Ammonium | cytosol | 4.3.1.19 | WP_040253912.1 or WP_040254312.1 | -
2-aceto-2-hydroxybutanoate synthase | 2-Oxobutanoate + H+ + Pyruvate -> (S)-2-Aceto-2-hydroxybutanoate + CO2 | cytosol | 2.2.1.6 | - | -
Ketol-acid reductoisomerase (2-Acetolactate) | (S)-2-Aceto-2-hydroxybutanoate + H+ + NADPH <-> (R)-2,3-Dihydroxy-3-methylpentanoate + NADP+ | cytosol | 1.1.1.86 | - | -

Subsystem: Valine, leucine, and isoleucine metabolism